# Glycine, serine and threonine metabolism - Cryptococcus deneoformans JEC21
KEGG pathway cne00260
Organism: Cryptococcus deneoformans JEC21 (Eukaryotes > Fungi > Basidiomycetes > Tremellomycetes)
The steps and any description are KEGG's general ones. This genome's genes are matched to them by orthology.
Class: Metabolism > Amino acid metabolism

Threonine biosynthesis, aspartate => homoserine => threonine (module M00018, complete in this genome):
1) L-Aspartate => 4-Phospho-L-aspartate. ATP + L-Aspartate <=> ADP + 4-Phospho-L-aspartate (R00480, EC 2.7.2.4). Catalysed by aspartate kinase: CNI02030.
2) 4-Phospho-L-aspartate => L-Aspartate 4-semialdehyde. L-Aspartate 4-semialdehyde + Orthophosphate + NADP+ <=> 4-Phospho-L-aspartate + NADPH + H+ (R02291, EC 1.2.1.11). Catalysed by aspartate-semialdehyde dehydrogenase: CNA02450.
3) L-Aspartate 4-semialdehyde <=> L-Homoserine. L-Homoserine + NAD+ <=> L-Aspartate 4-semialdehyde + NADH + H+ (R01773, EC 1.1.1.3). Catalysed by homoserine dehydrogenase: CNJ02040. Alternatively: L-Homoserine + NADP+ <=> L-Aspartate 4-semialdehyde + NADPH + H+ (R01775, EC 1.1.1.3). Catalysed by homoserine dehydrogenase: CNJ02040.
4) L-Homoserine => O-Phospho-L-homoserine. ATP + L-Homoserine <=> ADP + O-Phospho-L-homoserine (R01771, EC 2.7.1.39). Catalysed by homoserine kinase: CNI02930.
5) O-Phospho-L-homoserine => L-Threonine. O-Phospho-L-homoserine + H2O <=> L-Threonine + Orthophosphate (R01466, EC 4.2.3.1). Catalysed by threonine synthase: CNB01150.

Glycine cleavage system (module M00621, complete in this genome):
1) Glycine + Lipoylprotein <=> [Protein]-S8-aminomethyldihydrolipoyllysine + CO2 (R03425, EC 1.4.4.2). Catalysed by glycine cleavage system P protein (glycine dehydrogenase): CNC01070.
2) [Protein]-S8-aminomethyldihydrolipoyllysine + Tetrahydrofolate <=> Dihydrolipoylprotein + 5,10-Methylenetetrahydrofolate + Ammonia (R04125, EC 2.1.2.10). Catalysed by glycine cleavage system T protein (aminomethyltransferase): CNC04350.
3) Dihydrolipoylprotein => Lipoylprotein. Dihydrolipoylprotein + NAD+ <=> Lipoylprotein + NADH + H+ (R03815, EC 1.8.1.4). Catalysed by dihydrolipoyl dehydrogenase: CND05840.
4) From the substrate of step 2: Glycine + Tetrahydrofolate => Ammonia + 5,10-Methylenetetrahydrofolate. Glycine + Tetrahydrofolate + NAD+ <=> 5,10-Methylenetetrahydrofolate + Ammonia + CO2 + NADH + H+ (R01221, EC 1.4.1.27). Catalysed by glycine cleavage system P protein (glycine dehydrogenase): CNC01070; dihydrolipoyl dehydrogenase: CND05840; glycine cleavage system T protein (aminomethyltransferase): CNC04350; glycine cleavage system H protein: CNN00460.

Cysteine biosynthesis, homocysteine + serine => cysteine (module M00338, complete in this genome):
1) L-Serine + L-Homocysteine => L-Cystathionine. L-Serine + L-Homocysteine <=> L-Cystathionine + H2O (R01290, EC 4.2.1.22). Catalysed by cystathionine beta-synthase: CNA06170.
2) L-Cystathionine <=> L-Cysteine. L-Cystathionine + H2O <=> L-Cysteine + Ammonia + 2-Oxobutanoate (R01001, EC 4.4.1.1). Catalysed by cystathionine gamma-lyase: CNN01730.

Betaine degradation, bacteria, betaine => pyruvate (module M00975, partly present):
1) Betaine => N,N-Dimethylglycine. Reaction R13016. No gene is listed for this step.
2) N,N-Dimethylglycine => Sarcosine. Reaction R01564 or R01565 or R13028. No gene is listed for this step.
3) Sarcosine => Glycine. Sarcosine + H2O + Oxygen <=> Glycine + Formaldehyde + Hydrogen peroxide (R00610, EC 1.5.3.1). Catalysed by sarcosine oxidase / L-pipecolate oxidase: CNB00220, CNL06690, CNN00040, CNL05050, CNC05930.
4) Glycine <=> L-Serine. 5,10-Methylenetetrahydrofolate + Glycine + H2O <=> Tetrahydrofolate + L-Serine (R00945, EC 2.1.2.1). Catalysed by glycine hydroxymethyltransferase: CNJ00410.
5) L-Serine => Pyruvate. L-Serine <=> Pyruvate + Ammonia (R00220, EC 4.3.1.17, 4.3.1.19). Catalysed by threonine dehydratase: CNK01420; L-serine/L-threonine ammonia-lyase: CNK00180, CNE02390.

Serine biosynthesis, glycerate-3P => serine (module M00020, partly present):
1) 3-Phospho-D-glycerate <=> 3-Phosphonooxypyruvate. 3-Phospho-D-glycerate + NAD+ <=> 3-Phosphonooxypyruvate + NADH + H+ (R01513, EC 1.1.1.95). Catalysed by D-3-phosphoglycerate dehydrogenase / 2-oxoglutarate reductase: CNA07520.
2) 3-Phosphonooxypyruvate <=> O-Phospho-L-serine. O-Phospho-L-serine + 2-Oxoglutarate <=> 3-Phosphonooxypyruvate + L-Glutamate (R04173, EC 2.6.1.52). Catalysed by phosphoserine aminotransferase: CNH00670.
3) O-Phospho-L-serine => L-Serine. Reaction R00582. No gene is listed for this step.

Further reactions:
* Betaine aldehyde => Betaine. Betaine aldehyde + NAD+ + H2O <=> Betaine + NADH + 2 H+ (R02565, EC 1.2.1.8). Catalysed by aldehyde dehydrogenase family 7 member A1: CNA07130.
* Betaine aldehyde => Betaine. Betaine aldehyde + NADP+ + H2O <=> Betaine + NADPH + 2 H+ (R02566, EC 1.2.1.8). Catalysed by aldehyde dehydrogenase family 7 member A1: CNA07130.
* L-Threonine <=> Glycine. L-Threonine <=> Glycine + Acetaldehyde (R00751, EC 4.1.2.48). Catalysed by threonine aldolase: CNC04680.
* Glycine => Glyoxylate. Glycine + H2O + Oxygen <=> Glyoxylate + Ammonia + Hydrogen peroxide (R00366, EC 1.4.3.3). Catalysed by D-amino-acid oxidase: CNF01770, CNG00410, CNE00330.
* Aminoacetone => Methylglyoxal. Aminoacetone + H2O + Oxygen <=> Methylglyoxal + Ammonia + Hydrogen peroxide (R02529, EC 1.4.3.21, 1.4.3.4). Catalysed by monoamine oxidase: CNL05890; primary-amine oxidase: CNG01110.
* Glycine <=> Glyoxylate. Glycine + 2-Oxoglutarate <=> Glyoxylate + L-Glutamate (R00372, EC 2.6.1.44). Catalysed by alanine-glyoxylate transaminase / serine-glyoxylate transaminase / serine-pyruvate transaminase: CNL05470.
* Glycine => 5-Aminolevulinate. Succinyl-CoA + Glycine <=> 5-Aminolevulinate + CoA + CO2 (R00830, EC 2.3.1.37). Catalysed by 5-aminolevulinate synthase: CNB04260.
* Glycine <=> L-Allothreonine. L-Allothreonine <=> Glycine + Acetaldehyde (R06171, EC 4.1.2.48). Catalysed by threonine aldolase: CNC04680.
* L-Allothreonine => L-2-Amino-3-oxobutanoic acid. L-Allothreonine + NADP+ <=> L-2-Amino-3-oxobutanoic acid + NADPH + H+ (R10851, EC 1.1.1.381). Catalysed by 3-hydroxy acid dehydrogenase / malonic semialdehyde reductase: CNC05450, CNB01250.
* L-Threonine => 2-Oxobutanoate. L-Threonine <=> 2-Oxobutanoate + Ammonia (R00996, EC 4.3.1.19). Catalysed by threonine dehydratase: CNK01420; L-serine/L-threonine ammonia-lyase: CNK00180, CNE02390.
* L-Serine <=> Hydroxypyruvate. L-Serine + Pyruvate <=> Hydroxypyruvate + L-Alanine (R00585, EC 2.6.1.51). Catalysed by alanine-glyoxylate transaminase / serine-glyoxylate transaminase / serine-pyruvate transaminase: CNL05470.
* L-Serine <=> Glycine. L-Serine + Glyoxylate <=> Hydroxypyruvate + Glycine (R00588, EC 2.6.1.45). Catalysed by alanine-glyoxylate transaminase / serine-glyoxylate transaminase / serine-pyruvate transaminase: CNL05470.
* D-Serine <=> Pyruvate. D-Serine <=> Pyruvate + Ammonia (R00221, EC 4.3.1.18). Catalysed by D-serine ammonia-lyase: CNI00380.
* L-Serine => L-Cysteine. L-Serine + Hydrogen sulfide <=> L-Cysteine + H2O (R00891, EC 4.2.1.22). Catalysed by cystathionine beta-synthase: CNA06170.
* L-Serine => Phosphatidylserine. CDP-diacylglycerol + L-Serine <=> CMP + Phosphatidylserine (R01800, EC 2.7.8.8). Catalysed by CDP-diacylglycerol---serine O-phosphatidyltransferase: CNC07110.
* L-Serine => L-Tryptophan. L-Serine + Indoleglycerol phosphate <=> L-Tryptophan + D-Glyceraldehyde 3-phosphate + H2O (R02722, EC 4.2.1.20). Catalysed by tryptophan synthase: CNA06290.
* D-Glycerate <=> Hydroxypyruvate. D-Glycerate + NAD+ <=> Hydroxypyruvate + NADH + H+ (R01388, EC 1.1.1.81). Catalysed by glyoxylate/hydroxypyruvate reductase: CNC02760.
* D-Glycerate <=> Hydroxypyruvate. D-Glycerate + NADP+ <=> Hydroxypyruvate + NADPH + H+ (R01392, EC 1.1.1.79, 1.1.1.81). Catalysed by glyoxylate/hydroxypyruvate reductase: CNC02760.
* D-Glycerate => 3-Phospho-D-glycerate. ATP + D-Glycerate <=> ADP + 3-Phospho-D-glycerate (R01514, EC 2.7.1.31). Catalysed by D-glycerate 3-kinase: CNI00210.
* 2-Phospho-D-glycerate <=> 3-Phospho-D-glycerate (R01518, EC 5.4.2.12). Catalysed by 2,3-bisphosphoglycerate-independent phosphoglycerate mutase: CNK00280.

Modules complete in this genome:
* Cysteine biosynthesis, homocysteine + serine => cysteine (M00338)
* Threonine biosynthesis, aspartate => homoserine => threonine (M00018)
* Glycine cleavage system (M00621)
